Protoheme biosynthesis in Candidatus Kinetoplastidibacterium stringomonadis TCC290E

Class: Porphyrin-containing compound metabolism. Proteins placed by automatic annotation (unreviewed entries).

Sub-pathway: protoheme from protoporphyrin-IX
Step 1 of 1: protoporphyrin ferrochelatase (EC 4.98.1.1); coproporphyrin ferrochelatase (EC 4.99.1.9). Genes: hemH (CONE_0788, M1LZH6)
  heme b + 2 H(+) = protoporphyrin IX + Fe(2+) [RHEA:22584]
  Fe-coproporphyrin III + 2 H(+) = coproporphyrin III + Fe(2+) [RHEA:49572]

Not placed at a step:
Other members. Genes: CONE_0431 (M1LVX0)
